Lipoprotein biosynthesis (N-acyl transfer) in Planotetraspora thailandica

Class: Protein modification. Proteins placed by automatic annotation (unreviewed entries).

Member: apolipoprotein N-acyltransferase (EC 2.3.1.269). Genes: lnt_1 (Pth03_02260, A0A8J3UXU1)
  N-terminal S-1,2-diacyl-sn-glyceryl-L-cysteinyl-[lipoprotein] + a glycerophospholipid = N-acyl-S-1,2-diacyl-sn-glyceryl-L-cysteinyl-[lipoprotein] + a 2-acyl-sn-glycero-3-phospholipid + H(+) [RHEA:48228]
